Fatty Acid Degradation in unclassified Oscillospiraceae (metagenomic species pangenome msp_1105)
Subsystem of Gut microbiome atlas model msp_1105, a genome-scale metabolic model of unclassified Oscillospiraceae (metagenomic species pangenome msp_1105). It holds 6 reactions.
The model file names no subsystems; reactions are grouped by the subsystem or pathway that their identifiers have in BiGG, VMH, KEGG or MetaCyc, so a group may be only a fragment of its pathway.

1. Acetyl-CoA:acetyl-CoA C-acetyltransferase (rxn00178), EC 2.3.1.16, 2.3.1.9
   CoA + Acetoacetyl-CoA => 2 Acetyl-CoA  (cytosol)

2. (S)-3-Hydroxybutanoyl-CoA hydro-lyase (rxn02167), EC 4.2.1.17
   (S)-3-Hydroxybutyryl-CoA <=> H2O + Crotonyl-CoA  (cytosol)

3. Butanoyl-CoA:oxygen 2-oxidoreductase (rxn00872), EC 1.3.3.6, 1.3.99.2, 1.3.99.3, 1.3.99.-
   Crotonyl-CoA + FADH2 => FAD + Butyryl-CoA  (cytosol)

4. Hexanoyl-CoA:(acceptor) 2,3-oxidoreductase (rxn03251), EC 1.3.3.6, 1.3.99.2, 1.3.99.3, 1.3.99.13, 1.3.99.-
   FADH2 + (2E)-Hexenoyl-CoA => FAD + Hexanoyl-CoA  (cytosol)

5. primary_alcohol:NAD+ oxidoreductase (rxn05871), EC 1.1.1.1, 1.1.1.71
   NADH + H+ + RCHO => NAD + 1-Alcohol  (cytosol)

6. Rubredoxin:NAD+ oxidoreductase (rxn06071), EC 1.18.1.1, 1.18.1.4
   NAD + Reduced rubredoxin <=> NADH + H+ + Oxidized rubredoxin  (cytosol)